# Protein translocation > nucleus > nucleocytoplasmic transport > nuclear pore complex (NPC) > nuclear basket > nucleoporin (NUP50)

Organism: Oryza alta
Source: MapMan bin assignment (PLAZA 5.0)

Genes assigned to this bin (2):
- GWHGAZTO034312
- GWHGAZTO083222

Identifier: 23.5.1.1.5.1
Parent bin: Protein translocation > nucleus > nucleocytoplasmic transport > nuclear pore complex (NPC) > nuclear basket
